# Cell cycle organisation > mitosis and meiosis > metaphase to anaphase transition

Organism: Punica granatum
Source: MapMan bin assignment (PLAZA 5.0)

Cell cycle organisation > mitosis and meiosis > metaphase to anaphase transition > Anaphase-Promoting Complex/Cyclosome (APC/C)-dependent ubiquitination (20):
- PGR042G1260
- PGR031G3517
- PGR142G1812
- PGR102G3073
- PGR031G1735
- PGR083G0616
- PGR042G3654
- PGR119G1122
- PGR142G1632
- PGR031G1764
- PGR083G1765
- PGR004G1413
- PGR031G2261
- PGR142G1904
- PGR004G1207
- PGR042G1847
- PGR004G2783
- PGR142G2729
- PGR142G3386
- PGR031G3305

Identifier: 13.3.3
Parent bin: Cell cycle organisation > mitosis and meiosis
Child terms with annotated genes: Cell cycle organisation > mitosis and meiosis > metaphase to anaphase transition > Anaphase-Promoting Complex/Cyclosome (APC/C)-dependent ubiquitination (20)
